Organism: Enterococcus hermanniensis. Proteins placed by automatic annotation (unreviewed entries).

Sub-pathway: L-cysteine from L-serine
Step 1 of 2: serine O-acetyltransferase (EC 2.3.1.30). Genes: RV04_GL000680 (A0A1L8TG98)
  L-serine + acetyl-CoA = O-acetyl-L-serine + CoA [RHEA:24560]
Step 2 of 2: cysteine synthase (EC 2.5.1.47). Genes: RV04_GL002519 (A0A1L8TKY8)
  O-acetyl-L-serine + hydrogen sulfide = L-cysteine + acetate [RHEA:14829]

Pathway: L-cysteine biosynthesis (amino-acid biosynthesis) in Enterococcus hermanniensis.
